Murein Biosynthesis in Halomonas cupida DSM 4740
Subsystem of EMBL GEMs Halomonas cupida DSM 4740, a genome-scale metabolic model of Halomonas cupida DSM 4740. It holds 11 reactions and 9 genes.
The model file names no subsystems; reactions are grouped by the subsystem or pathway that their identifiers have in BiGG, VMH, KEGG or MetaCyc, so a group may be only a fragment of its pathway.

1. Murein D,D-carboxypeptidase (murein5p3p) (periplasm) (MDDCP5pp), EC 3.4.16.4
   H2O + Two linked disacharide pentapeptide and tripeptide murein units (uncrosslinked, middle of chain) => D-Alanine + Two linked disacharide tetrapeptide and tripeptide murein units (uncrosslinked, middle of chain)  (periplasm)
   Genes: WP_073434458.1 or WP_073435695.1 or WP_084541878.1

2. Murein polymerizing transglycosylase (MPTG)
   2 Undecaprenyl-diphospho-N-acetylmuramoyl-(N-acetylglucosamine)-L-ala-D-glu-meso-2,6-diaminopimeloyl-D-ala-D-ala [cytosol] => 2 H+ [cytosol] + 2 Undecaprenyl diphosphate [cytosol] + Two linked disacharide pentapeptide murein units (uncrosslinked, middle of chain) [periplasm]
   Genes: WP_073437114.1 or WP_084541943.1 or (WP_073436567.1 and WP_073437114.1) or (WP_073436567.1 and WP_084541943.1)

3. Murein crosslinking transpeptidase 1A:(A2pm->D-ala) (periplasm) (MCTP1App)
   Two linked disacharide pentapeptide murein units (uncrosslinked, middle of chain) => D-Alanine + Two disacharide linked murein units, pentapeptide crosslinked tetrapeptide (A2pm->D-ala) (middle of chain)  (periplasm)
   Genes: WP_073433266.1 or WP_073435698.1 or WP_073437114.1

4. Murein D,D-carboxypeptidase (murein5px4p) (periplasm) (MDDCP1pp), EC 3.4.16.4
   H2O + Two disacharide linked murein units, pentapeptide crosslinked tetrapeptide (A2pm->D-ala) (middle of chain) => D-Alanine + Two disacharide linked murein units, tetrapeptide corsslinked tetrapeptide (A2pm->D-ala) (middle of chain)  (periplasm)
   Genes: WP_073434458.1 or WP_073435695.1 or WP_084541878.1

5. Murein crosslinking transpeptidase 1B:(A2pm->A2pm) (periplasm) (MCTP1Bpp)
   Two linked disacharide pentapeptide murein units (uncrosslinked, middle of chain) => D-Alanyl-D-alanine + Two disacharide linked murein units, pentapeptide corsslinked tripeptide (A2pm->A2pm) (middle of chain)  (periplasm)
   Genes: WP_073437114.1

6. Murein L,D-carboxypeptidase (murein5px3p) (periplasm) (MLDCP3App), EC 3.4.17.13
   H2O + Two disacharide linked murein units, pentapeptide corsslinked tripeptide (A2pm->A2pm) (middle of chain) => D-Alanyl-D-alanine + Two disacharide linked murein units, tripeptide crosslinked tripeptide (A2pm->A2pm) (middle of chain)  (periplasm)

7. Murein D,D-carboxypeptidase (murein5p5p) (periplasm) (MDDCP3pp), EC 3.4.16.4
   H2O + Two linked disacharide pentapeptide murein units (uncrosslinked, middle of chain) => D-Alanine + Two linked disacharide pentapeptide and tetrapeptide murein units (uncrosslinked, middle of chain)  (periplasm)
   Genes: WP_073434458.1 or WP_073435695.1 or WP_084541878.1

8. Murein D,D-carboxypeptidase (murein5p4p) (periplasm) (MDDCP4pp), EC 3.4.16.4
   H2O + Two linked disacharide pentapeptide and tetrapeptide murein units (uncrosslinked, middle of chain) => D-Alanine + Two linked disacharide tetrapeptide murein units (uncrosslinked, middle of chain)  (periplasm)
   Genes: WP_073434458.1 or WP_073435695.1 or WP_084541878.1

9. Murein polymerizing transglycosylase 2 (three linked units) (MPTG2)
   Undecaprenyl-diphospho-N-acetylmuramoyl-(N-acetylglucosamine)-L-ala-D-glu-meso-2,6-diaminopimeloyl-D-ala-D-ala [cytosol] + Two linked disacharide pentapeptide murein units (uncrosslinked, middle of chain) [periplasm] => H+ [cytosol] + Undecaprenyl diphosphate [cytosol] + Three linked disacharide pentapeptide murein units (uncrosslinked, middle of chain) [periplasm]
   Genes: WP_073434984.1 or WP_073437114.1 or WP_084541943.1 or (WP_073436567.1 and WP_073437114.1) or (WP_073436567.1 and WP_084541943.1)

10. Murein crosslinking transpeptidase 1A:(A2pm->D-ala) (periplasm) (MCTP2App)
   Three linked disacharide pentapeptide murein units (uncrosslinked, middle of chain) => 2 D-Alanine + Three disacharide linked murein units (pentapeptide crosslinked tetrapeptide (A2pm->D-ala) tetrapeptide corsslinked tetrapeptide (A2pm->D-ala)) (middle of chain)  (periplasm)
   Genes: WP_073433266.1 or WP_073435698.1 or WP_073437114.1

11. Murein D,D-carboxypeptidase (murein5px4px4p) (periplasm) (MDDCP2pp), EC 3.4.16.4
   H2O + Three disacharide linked murein units (pentapeptide crosslinked tetrapeptide (A2pm->D-ala) tetrapeptide corsslinked tetrapeptide (A2pm->D-ala)) (middle of chain) => D-Alanine + Three disacharide linked murein units (tetrapeptide crosslinked tetrapeptide (A2pm->D-ala) & tetrapeptide corsslinked tetrapeptide (A2pm->D-ala)) (middle of chain)  (periplasm)
   Genes: WP_073434458.1 or WP_073435695.1 or WP_084541878.1